Organism: Williamsia limnetica. Proteins placed by automatic annotation (unreviewed entries).

Sub-pathway: menaquinol from 1,4-dihydroxy-2-naphthoate
Step 1 of 2: 1,4-dihydroxy-2-naphthoate polyprenyltransferase (EC 2.5.1.74). Genes: menA (DFR67_102262, A0A318RNC8)
  an all-trans-polyprenyl diphosphate + 1,4-dihydroxy-2-naphthoate + H(+) = a 2-demethylmenaquinol + CO2 + diphosphate [RHEA:26478]
Step 2 of 2: demethylmenaquinone methyltransferase (EC 2.1.1.163). Genes: menG (DFR67_102384, A0A318RSK4)
  a 2-demethylmenaquinol + S-adenosyl-L-methionine = a menaquinol + S-adenosyl-L-homocysteine + H(+) [RHEA:42640]

Not placed at a step:
Member: o-succinylbenzoate synthase (EC 4.2.1.113). Genes: menC (DFR67_11817, A0A318RFL0)
  (1R,6R)-6-hydroxy-2-succinyl-cyclohexa-2,4-diene-1-carboxylate = 2-succinylbenzoate + H2O [RHEA:10196]
Member: 2-succinyl-5-enolpyruvyl-6-hydroxy-3-cyclohexene-1-carboxylic-acid synthase (EC 2.2.1.9). Genes: menD (DFR67_102381, A0A318RQM9)
  isochorismate + 2-oxoglutarate + H(+) = 5-enolpyruvoyl-6-hydroxy-2-succinyl-cyclohex-3-ene-1-carboxylate + CO2 [RHEA:25593]
Member: 1,4-dihydroxy-2-naphthoyl-CoA synthase (EC 4.1.3.36). Genes: menB (DFR67_12372, A0A318RBC7), menB (DFR67_12381, A0A318RCI2), menB (DFR67_102282, A0A318RNE9)
  2-succinylbenzoyl-CoA + H(+) = 1,4-dihydroxy-2-naphthoyl-CoA + H2O [RHEA:26562]
Other members. Genes: DFR67_12548 (A0A318R948)

Pathway: menaquinone biosynthesis (quinol/quinone metabolism) in Williamsia limnetica.
